DNA replication in Rhabdobacter roseus

Class: Genetic information processing. Proteins placed by automatic annotation (unreviewed entries).

Member: ribonucleoside-diphosphate reductase (EC 1.17.4.1). Genes: HNQ92_003346 (A0A840TYC2)
  a 2'-deoxyribonucleoside 5'-diphosphate + [thioredoxin]-disulfide + H2O = a ribonucleoside 5'-diphosphate + [thioredoxin]-dithiol [RHEA:23252]
Other members. Genes: HNQ92_003305 (A0A840TU10)
